Organism: Filimonas lacunae. Proteins placed by automatic annotation (unreviewed entries).

Sub-pathway: 7,8-dihydroneopterin triphosphate from GTP
Step 1 of 1: GTP cyclohydrolase I (EC 3.5.4.16). Genes: folE (SAMN05421788_10482, A0A173M9H0)
  GTP + H2O = 7,8-dihydroneopterin 3'-triphosphate + formate + H(+) [RHEA:17473]

Pathway: 7,8-dihydroneopterin triphosphate biosynthesis (cofactor biosynthesis) in Filimonas lacunae.
